Phospholipid biosynthesis in Lacinutrix 5H-3-7-4

Genome GCF_000211855.2 (Bacteroidota); 5 of 8 orthologous groups present.

- PlsC, 1-acyl-sn-glycerol-3-phosphate acyltransferase (COG0204; EC 2.3.1.51): LACAL_RS05475 (WP_013869714.1, 246 aa), LACAL_RS05715 (WP_013869762.1, 245 aa), LACAL_RS09765 (WP_013870563.1, 268 aa), LACAL_RS10535 (WP_013870719.1, 1227 aa), LACAL_RS13195 (WP_013871255.1, 182 aa)
  a 1-acyl-sn-glycero-3-phosphate + an acyl-CoA = a 1,2-diacyl-sn-glycero-3-phosphate + CoA
- CdsA, CDP-diglyceride synthetase (COG0575; EC 2.7.7.41): LACAL_RS08575 (WP_013870330.1, 273 aa)
  a 1,2-diacyl-sn-glycero-3-phosphate + CTP + H(+) = a CDP-1,2-diacyl-sn-glycerol + diphosphate
- Cls, Phosphatidylserine/phosphatidylglycerophosphate/cardiolipin synthase (COG1502; EC 2.7.8.8): LACAL_RS10080 (WP_013870626.1, 486 aa)
  a CDP-1,2-diacyl-sn-glycerol + L-serine = a 1,2-diacyl-sn-glycero-3-phospho-L-serine + CMP + H(+)
- Psd, Phosphatidylserine decarboxylase (COG0688; EC 4.1.1.65): LACAL_RS08570 (WP_013870329.1, 216 aa)
  a 1,2-diacyl-sn-glycero-3-phospho-L-serine + H(+) = a 1,2-diacyl-sn-glycero-3-phosphoethanolamine + CO2
- PgpB, Membrane-associated phospholipid phosphatase (COG0671; EC 3.1.3.27): LACAL_RS00770 (WP_013868781.1, 194 aa)
  a 1,2-diacyl-sn-glycero-3-phospho-(1'-sn-glycero-3'-phosphate) + H2O = a 1,2-diacyl-sn-glycero-3-phospho-(1'-sn-glycerol) + phosphate
Not found in this genome: PlsB (COG2937), PgsA (COG0558), PgpA (COG1267)
